Pathway: Valine, leucine and isoleucine biosynthesis - Tepidimonas sp. HKU77
KEGG pathway tek00290
Organism: Tepidimonas sp. HKU77 (Prokaryotes > Bacteria > Betaproteobacteria > Tepidimonas)
Projected from a reference pathway through KEGG orthologs, so not all of it need apply to this organism.
Only part of this genome's gene assignments is listed here.
Class: Metabolism > Amino acid metabolism

## Reactions
  Pyruvate => (S)-2-Acetolactate. (S)-2-Acetolactate + CO2 <=> 2 Pyruvate (R00226, EC 2.2.1.6). Catalysed by acetolactate synthase I/III small subunit: ilvN (ACPP3B_11460).
  2-Oxobutanoate => (S)-2-Aceto-2-hydroxybutanoate. Pyruvate + 2-Oxobutanoate <=> (S)-2-Aceto-2-hydroxybutanoate + CO2 (R08648, EC 2.2.1.6). Catalysed by acetolactate synthase I/III small subunit: ilvN.
  (R)-2-Methylmalate => 2-Methylmaleate. (R)-2-Methylmalate <=> 2-Methylmaleate + H2O (R03896, EC 4.2.1.35). Catalysed by 3-isopropylmalate/(R)-2-methylmalate dehydratase small subunit: leuD (ACPP3B_08825).
  2-Methylmaleate => D-erythro-3-Methylmalate. 2-Methylmaleate + H2O <=> D-erythro-3-Methylmalate (R03898, EC 4.2.1.35). Catalysed by 3-isopropylmalate/(R)-2-methylmalate dehydratase small subunit: leuD.
  D-erythro-3-Methylmalate => 2-Oxobutanoate. 2-Oxobutanoate + CO2 + NADH + H+ <=> D-erythro-3-Methylmalate + NAD+ (R00994, EC 1.1.1.85). Catalysed by 3-isopropylmalate dehydrogenase: leuB (ACPP3B_08820).
  alpha-Isopropylmalate <=> 2-Isopropylmaleate. alpha-Isopropylmalate <=> 2-Isopropylmaleate + H2O (R03968, EC 4.2.1.33). Catalysed by 3-isopropylmalate/(R)-2-methylmalate dehydratase small subunit: leuD.
  (2R,3S)-3-Isopropylmalate <=> 2-Isopropylmaleate. (2R,3S)-3-Isopropylmalate <=> 2-Isopropylmaleate + H2O (R04001, EC 4.2.1.33). Catalysed by 3-isopropylmalate/(R)-2-methylmalate dehydratase small subunit: leuD.
  (2R,3S)-3-Isopropylmalate <=> (2S)-2-Isopropyl-3-oxosuccinate. (2R,3S)-3-Isopropylmalate + NAD+ <=> (2S)-2-Isopropyl-3-oxosuccinate + NADH + H+ (R04426, EC 1.1.1.85). Catalysed by 3-isopropylmalate dehydrogenase: leuB.

## Modules complete in this genome
  Isoleucine biosynthesis, threonine => 2-oxobutanoate => isoleucine (M00570)
